Pathway: Cationic antimicrobial peptide (CAMP) resistance - Gemella haemolysans
KEGG pathway gha01503
Organism: Gemella haemolysans (Prokaryotes > Bacteria > Bacilli > Gemella)
Genes are placed on KEGG's reference pathway by orthology. The organism may not use every step.
Only part of this genome's gene assignments is listed here.
Class: Human Diseases > Drug resistance: antimicrobial

Cationic antimicrobial peptides (CAMPs) play an important role in host defense against microbial infection and are key components of the innate immune response. These are found among all classes of life ranging from prokaryotes to humans. In addition to the natural peptides, thousands of synthetic variants have been produced. CAMPs weaken the integrity of the bacterial inner and outer membranes and subsequently kill bacterial cells. On the other hand, bacteria have developed a number of mechanisms against CAMPs. These resistance mechanisms include decreased affinity to CAMPs by substitution of anionic cell surface constituents with cationic molecules; biosynthesis and crosslinking of cell envelope components; external trapping mechanisms that bind or neutralize the CAMPs by direct secretion of proteins, or the release of CAMPs binding molecules from the host cell surface; membrane efflux pumps; and production of peptidases.

[Interactions and regulation (reference wiring, genes placed by orthology)]
  dltD binds dltB.
  dltC binds D-Alanine.

[Genes]
  NCTC10459_01182: SH3 domain protein [K01448; EC 3.5.1.28]
  dltA (NCTC10459_01195): D-alanine--poly(phosphoribitol) ligase subunit 1 [K03367; EC 6.1.1.13]
  dltB (NCTC10459_01194): Predicted membrane protein [K03739]
  dltD (NCTC10459_01192): D-alanyl-lipoteichoic acid biosynthesis protein DltD [K03740]
  htrA (NCTC10459_00118): Serine protease Do-like HtrA [K04771; EC 3.4.21.107]
  dltC (NCTC10459_01193): D-alanine--poly(phosphoribitol) ligase subunit 2 [K14188; EC 6.1.1.13]
